Nitrate reduction (assimilation) in Gracilibacillus dipsosauri

Class: Nitrogen metabolism. Proteins placed by automatic annotation (unreviewed entries).

Other members. Genes: DLJ74_11670 (A0A317KZT8), DLJ74_00800 (A0A317L406)
